Pathway: Galactose metabolism - Streptomyces auratus
KEGG pathway sauh00052
Organism: Streptomyces auratus (Prokaryotes > Bacteria > Actinomycetota > Streptomyces)
Genes are placed on KEGG's reference pathway by orthology. The organism may not use every step.
Class: Metabolism > Carbohydrate metabolism

## Galactose degradation, Leloir pathway, galactose => alpha-D-glucose-1P (module M00632, complete in this genome)
1. D-Galactose <=> alpha-D-Galactose (R10619, EC 5.1.3.3). Catalysed by aldose 1-epimerase: SU9_009980, SU9_016070.
2. alpha-D-Galactose => alpha-D-Galactose 1-phosphate. ATP + alpha-D-Galactose <=> ADP + alpha-D-Galactose 1-phosphate (R01092, EC 2.7.1.6). Catalysed by galactokinase: galK (SU9_013510), SU9_029930.
3. alpha-D-Galactose 1-phosphate + UDP-glucose <=> UDP-alpha-D-galactose + D-Glucose 1-phosphate. UDP-glucose + alpha-D-Galactose 1-phosphate <=> D-Glucose 1-phosphate + UDP-alpha-D-galactose (R00955, EC 2.7.7.12). Catalysed by UDPglucose--hexose-1-phosphate uridylyltransferase: galT (SU9_013520).
4. UDP-alpha-D-galactose <=> UDP-glucose. UDP-glucose <=> UDP-alpha-D-galactose (R00291, EC 5.1.3.2). Catalysed by UDP-glucose 4-epimerase: galE (SU9_012725), galE (SU9_013515), SU9_015540.

## Further reactions
UDP-alpha-D-galactose <=> UDP-alpha-D-galactofuranose (R00505, EC 5.4.99.9). Catalysed by UDP-galactopyranose mutase: SU9_018790.
D-Galactonate => 2-Dehydro-3-deoxy-D-galactonate. D-Galactonate <=> 2-Dehydro-3-deoxy-D-galactonate + H2O (R03033, EC 4.2.1.6). Catalysed by galactonate dehydratase: dgoD (SU9_009790).
D-Tagatose 6-phosphate <=> D-Tagatose 1,6-bisphosphate. D-Tagatose 6-phosphate + ATP <=> D-Tagatose 1,6-bisphosphate + ADP (R03236, EC 2.7.1.11). Catalysed by ATP-dependent phosphofructokinase / diphosphate-dependent phosphofructokinase: SU9_008495, SU9_024305, SU9_031785.
Lactose => alpha-D-Glucose + D-Galactose. Lactose + H2O <=> alpha-D-Glucose + D-Galactose (R01678, EC 3.2.1.23). Catalysed by beta-galactosidase: SU9_030015.
alpha-D-Glucose <=> alpha-D-Glucose 6-phosphate. ATP + alpha-D-Glucose <=> ADP + alpha-D-Glucose 6-phosphate (R01786, EC 2.7.1.2). Catalysed by glucokinase: SU9_004560, SU9_004725, SU9_008530, SU9_020085, SU9_028375.
Galactan => D-Galactose. Galactan + H2O <=> D-Galactose + Galactan (R01105, EC 3.2.1.23). Catalysed by beta-galactosidase: SU9_030015; beta-galactosidase: SU9_001610, SU9_007920, SU9_013500.
alpha-D-Galactosyl-(1->3)-1D-myo-inositol <=> D-Galactose + myo-Inositol. alpha-D-Galactosyl-(1->3)-1D-myo-inositol + H2O <=> myo-Inositol + D-Galactose (R01194, EC 3.2.1.22). Catalysed by alpha-galactosidase: SU9_003910, SU9_004555, SU9_027345.
Raffinose => Sucrose. Raffinose + H2O <=> D-Galactose + Sucrose (R01103, EC 3.2.1.22). Catalysed by alpha-galactosidase: SU9_003910, SU9_004555, SU9_027345.
Sucrose => D-Glucose + D-Fructose. Sucrose + H2O <=> D-Fructose + D-Glucose (R00801, EC 3.2.1.20). Catalysed by alpha-glucosidase: SU9_000915, SU9_003615, SU9_009005, SU9_009025, SU9_027710.
Melibiose => D-Galactose + D-Glucose. Melibiose + H2O <=> D-Galactose + D-Glucose (R01101, EC 3.2.1.22). Catalysed by alpha-galactosidase: SU9_003910, SU9_004555, SU9_027345.
Stachyose => D-Galactose + Raffinose. Stachyose + H2O <=> Raffinose + D-Galactose (R03634, EC 3.2.1.22). Catalysed by alpha-galactosidase: SU9_003910, SU9_004555, SU9_027345.
D-Gal alpha 1->6D-Gal alpha 1->6D-Glucose => Melibiose + D-Galactose. D-Gal alpha 1->6D-Gal alpha 1->6D-Glucose + H2O <=> D-Galactose + Melibiose (R05549, EC 3.2.1.22). Catalysed by alpha-galactosidase: SU9_003910, SU9_004555, SU9_027345.
D-Glucose 1-phosphate <=> UDP-glucose. UTP + D-Glucose 1-phosphate <=> Diphosphate + UDP-glucose (R00289, EC 2.7.7.9). Catalysed by UTP--glucose-1-phosphate uridylyltransferase: galU (SU9_013775).
3-beta-D-Galactosyl-sn-glycerol <=> Glycerol + D-Galactose. 3-beta-D-Galactosyl-sn-glycerol + H2O <=> D-Galactose + Glycerol (R01104, EC 3.2.1.22). Catalysed by alpha-galactosidase: SU9_003910, SU9_004555, SU9_027345.
Epimelibiose <=> D-Mannose + D-Galactose. Epimelibiose + H2O <=> D-Mannose + D-Galactose (R01329, EC 3.2.1.22). Catalysed by alpha-galactosidase: SU9_003910, SU9_004555, SU9_027345.
Melibiitol <=> D-Sorbitol + D-Galactose. Melibiitol + H2O <=> D-Sorbitol + D-Galactose (R02926, EC 3.2.1.22). Catalysed by alpha-galactosidase: SU9_003910, SU9_004555, SU9_027345.

## Compounds on the reference map, across all species
UDP-glucose; D-Glucose; UDP-alpha-D-galactose; D-Fructose 6-phosphate; Sucrose; D-Fructose; D-Glucose 1-phosphate; Glycerone phosphate; Glycerol; D-Glyceraldehyde 3-phosphate; D-Galactose; myo-Inositol; D-Mannose; Lactose; alpha-D-Glucose; alpha-D-Galactose 1-phosphate; Raffinose; D-Glyceraldehyde; alpha-D-Glucose 6-phosphate; D-Sorbitol; D-Tagatose; D-Galactonate; alpha-D-Galactose; D-Tagatose 6-phosphate; D-Galactose 6-phosphate; N-Acetyl-D-galactosamine; 2-Dehydro-3-deoxy-D-galactonate; alpha-D-Galactosyl-(1->3)-1D-myo-inositol; 2-Dehydro-3-deoxy-6-phospho-D-galactonate; Stachyose; Galactitol; D-Galactosamine; D-Galactono-1,5-lactone; D-Galactono-1,4-lactone; UDP-alpha-D-galactofuranose; D-Tagatose 1,6-bisphosphate; Lactose 6'-phosphate; Melibiitol; Epimelibiose; 3-beta-D-Galactosyl-sn-glycerol; Melibiose; D-Gal alpha 1->6D-Gal alpha 1->6D-Glucose; Galactan; Galactitol 1-phosphate; N-Acetyl-D-galactosamine 6-phosphate; D-Galactosamine 6-phosphate

## Modules complete in this genome
Galactose degradation, Leloir pathway, galactose => alpha-D-glucose-1P (M00632)
UDP-Gal biosynthesis, Gal => UDP-Gal (M00554)
UDP-Galf biosynthesis, UDP-Glc => UDP-Galf (M01004)

## Related pathways
Glycolysis / Gluconeogenesis; Pentose phosphate pathway; Pentose and glucuronate interconversions; Fructose and mannose metabolism; Amino sugar and nucleotide sugar metabolism
